AP5S1: predicted functional interactions
Reactome functional interaction network. Organism: Homo sapiens.

AP5S1 has a predicted functional interaction (classifier score) with AP5Z1 (0.94), ZFYVE26 (0.91).